Organism: Streptomyces tirandamycinicus. Proteins placed by automatic annotation (unreviewed entries).

Sub-pathway: 7,8-dihydroneopterin triphosphate from GTP
Step 1 of 1: GTP cyclohydrolase I (EC 3.5.4.16). Genes: folE (DDW44_16780, A0A2S1SV16)
  GTP + H2O = 7,8-dihydroneopterin 3'-triphosphate + formate + H(+) [RHEA:17473]

Pathway: 7,8-dihydroneopterin triphosphate biosynthesis (cofactor biosynthesis) in Streptomyces tirandamycinicus.
